Amino acid metabolism > biosynthesis > glutamate family > histidine > histidinol dehydrogenase
Oryza alta, MapMan bin assignment (PLAZA 5.0)

Identifier: 4.1.1.2.9
Parent bin: Amino acid metabolism > biosynthesis > glutamate family > histidine

Genes assigned to this bin (2):
- GWHGAZTO054054
- GWHGAZTO040460
